# O-Antigen repeat unit biosynthesis - Secundilactobacillus paracollinoides
KEGG pathway lpd00542
Organism: Secundilactobacillus paracollinoides (Prokaryotes > Bacteria > Bacilli > Secundilactobacillus)
Derived from the reference map by orthology, which does not show that the pathway is active here.
Class: Metabolism > Glycan biosynthesis and metabolism

Genes
  AYR62_03255: undecaprenyl-phosphate alpha-N-acetylglucosaminyl 1-phosphate transferase [K02851; EC 2.7.8.33, 2.7.8.35]
